Organism: Sula dactylatra. Proteins placed by automatic annotation (unreviewed entries).

Member: aminocarboxymuconate-semialdehyde decarboxylase (EC 4.1.1.45). Genes: Acmsd (SULDAC_R10816, A0A850ZVW1)
  (2Z,4Z)-2-amino-3-carboxymuconate 6-semialdehyde + H(+) = 2-aminomuconate 6-semialdehyde + CO2 [RHEA:16557]

Pathway: quinolate metabolism (secondary metabolite metabolism) in Sula dactylatra.
